Glyoxylate and dicarboxylate metabolism - Pseudomonas stagnisoli
KEGG pathway pstp00630
Organism: Pseudomonas stagnisoli (Prokaryotes > Bacteria > other Gammaproteobacteria > Pseudomonas)
Projected from a reference pathway through KEGG orthologs, so not all of it need apply to this organism.
Only part of this genome's gene assignments is listed here.
Class: Metabolism > Carbohydrate metabolism

Reactions
Glycine => Ammonia. Glycine + Tetrahydrofolate + NAD+ <=> 5,10-Methylenetetrahydrofolate + Ammonia + CO2 + NADH + H+ (R01221, EC 1.4.1.27). Catalysed by dihydrolipoyl dehydrogenase: lpdA (ACOAPY_11695); glycine cleavage system T protein (aminomethyltransferase): gcvT (ACOAPY_20020).
Acetyl-CoA + Oxaloacetate <=> Citrate. Citrate + CoA <=> Acetyl-CoA + H2O + Oxaloacetate (R00351, EC 2.3.3.5). Catalysed by 2-methylcitrate synthase: prpC (ACOAPY_11400).
Citrate <=> cis-Aconitate. Citrate <=> cis-Aconitate + H2O (R01325, EC 4.2.1.3). Catalysed by aconitate hydratase 2 / 2-methylisocitrate dehydratase: acnB (ACOAPY_13135).
cis-Aconitate <=> Isocitrate. Isocitrate <=> cis-Aconitate + H2O (R01900, EC 4.2.1.3). Catalysed by aconitate hydratase 2 / 2-methylisocitrate dehydratase: acnB.
Acetate => Acetyl-CoA. ATP + Acetate + CoA <=> AMP + Diphosphate + Acetyl-CoA (R00235, EC 6.2.1.1). Catalysed by acetyl-CoA synthetase: acs (ACOAPY_05080), acs (ACOAPY_14235).
N-Formylderivatives => Formate. Formamide + H2O <=> Formate + Ammonia (R00524, EC 3.5.1.49). Catalysed by formamidase: fmdA (ACOAPY_04565).
N-Formylderivatives => Formate. 10-Formyltetrahydrofolate + H2O <=> Formate + Tetrahydrofolate (R00944, EC 3.5.1.10). Catalysed by formyltetrahydrofolate deformylase: purU (ACOAPY_06185).
